GRMZM2G095904 targets
Zea mays, PlantRegMap

Family: MYB
Method: promoter scan with the factor's binding motif, no further support

Genes with the motif in their promoter (1181):
AC177905.2_FG001, AC186189.3_FG005, AC186663.3_FG006, AC186807.4_FG002, AC187818.3_FG004, AC190636.3_FG005, AC191654.3_FG004, AC191692.3_FG001, AC192356.3_FG003, AC192381.3_FG004, AC193625.3_FG008, AC194072.3_FG005, AC194355.3_FG002, AC194828.3_FG004, AC195785.3_FG004, AC196009.2_FG008, AC196048.2_FG001, AC196202.3_FG007, AC196212.3_FG001, AC196475.3_FG004, AC197242.3_FG001, AC197699.3_FG008, AC197738.3_FG007, AC197757.3_FG002, AC198380.3_FG001,
AC198398.3_FG003, AC199054.3_FG007, AC199175.2_FG003, AC199526.5_FG003, AC199554.2_FG003, AC199779.3_FG006, AC200627.3_FG005, AC201767.3_FG003, AC201898.4_FG004, AC202940.3_FG004, AC203031.3_FG002, AC203365.3_FG007, AC203381.3_FG006, AC203571.3_FG001, AC203972.3_FG001, AC204539.4_FG001, AC204539.4_FG002, AC204573.3_FG002, AC205106.3_FG004, AC205154.3_FG001, AC205250.3_FG006, AC205345.3_FG002, AC205376.4_FG008, AC205591.4_FG006, AC206156.3_FG003,
AC206840.3_FG002, AC206999.1_FG002, AC207347.3_FG005, AC208338.3_FG010, AC208348.3_FG012, AC208458.3_FG011, AC208649.4_FG003, AC209356.4_FG001, AC209624.2_FG003, AC209744.3_FG001, AC209819.3_FG005, AC210168.4_FG003, AC210834.4_FG005, AC210834.4_FG006, AC210834.4_FG009, AC210834.4_FG011, AC210834.4_FG012, AC210834.4_FG013, AC211164.5_FG004, AC211276.4_FG008, AC211652.4_FG003, AC212023.4_FG006, AC212068.4_FG005, AC212332.2_FG003, AC212967.3_FG001,
AC214350.3_FG007, AC214485.3_FG004, AC215309.3_FG004, AC215611.3_FG004, AC217050.4_FG004, AC217966.3_FG007, AC220970.4_FG002, AC220972.3_FG002, AC225354.2_FG004, AC225790.2_FG003, AC226248.1_FG002, AC231745.1_FG004, AC232289.2_FG006, AC233882.1_FG003, AC234091.1_FG001, AC234175.1_FG010, AC234185.1_FG004, AC234517.1_FG005, AC234522.1_FG009, an1, CNR7, eIF4E1, GRMZM2G000103, GRMZM2G000632, GRMZM2G000706,
GRMZM2G000829, GRMZM2G001200, GRMZM2G001444, GRMZM2G001911, GRMZM2G001981, GRMZM2G002131, GRMZM2G002910, GRMZM2G003252, GRMZM2G003409, GRMZM2G003551, GRMZM2G004092, GRMZM2G004455, GRMZM2G004459, GRMZM2G004990, GRMZM2G005540, GRMZM2G005624, GRMZM2G005980, GRMZM2G006468, GRMZM2G007063, GRMZM2G007647, GRMZM2G007899, GRMZM2G008066, GRMZM2G008623, GRMZM2G008649, GRMZM2G008726,
GRMZM2G009268, GRMZM2G009489, GRMZM2G009690, GRMZM2G009913, GRMZM2G010363, GRMZM2G010823, GRMZM2G010991, GRMZM2G011079, GRMZM2G011178, GRMZM2G011919, GRMZM2G012174, GRMZM2G012242, GRMZM2G012324, GRMZM2G012391, GRMZM2G012508, GRMZM2G012861, GRMZM2G014376, GRMZM2G014695, GRMZM2G016176, GRMZM2G016189, GRMZM2G016439, GRMZM2G016817, GRMZM2G017013, GRMZM2G017586, GRMZM2G017643,
GRMZM2G017865, GRMZM2G018820, GRMZM2G019257, GRMZM2G019373, GRMZM2G019446, GRMZM2G020484, GRMZM2G020523, GRMZM2G020676, GRMZM2G020814, GRMZM2G021055, GRMZM2G021243, GRMZM2G021378, GRMZM2G021410, GRMZM2G021475, GRMZM2G021605, GRMZM2G022368, GRMZM2G022547, GRMZM2G022627, GRMZM2G022645, GRMZM2G022777, GRMZM2G022782, GRMZM2G022979, GRMZM2G022997, GRMZM2G023214, GRMZM2G023399,
GRMZM2G023520, GRMZM2G023715, GRMZM2G023755, GRMZM2G023872, GRMZM2G024144, GRMZM2G024335, GRMZM2G024448, GRMZM2G024468, GRMZM2G024823, GRMZM2G026532, GRMZM2G026568, GRMZM2G026639, GRMZM2G026654, GRMZM2G027041, GRMZM2G027173, GRMZM2G027311, GRMZM2G028104, GRMZM2G028179, GRMZM2G028444, GRMZM2G028501, GRMZM2G028677, GRMZM2G028718, GRMZM2G028733, GRMZM2G028870, GRMZM2G028914,
GRMZM2G029223, GRMZM2G029519, GRMZM2G029537, GRMZM2G029558, GRMZM2G030009, GRMZM2G030347, GRMZM2G031107, GRMZM2G031461, GRMZM2G031718, GRMZM2G031761, GRMZM2G032130, GRMZM2G032619, GRMZM2G032936, GRMZM2G033641, GRMZM2G033820, GRMZM2G034079, GRMZM2G034389, GRMZM2G034647, GRMZM2G034680, GRMZM2G034862, GRMZM2G035153, GRMZM2G035298, GRMZM2G035309, GRMZM2G035461, GRMZM2G035779,
GRMZM2G036349, GRMZM2G036829, GRMZM2G037131, GRMZM2G037134, GRMZM2G037140, GRMZM2G037229, GRMZM2G037768, GRMZM2G038195, GRMZM2G038356, GRMZM2G038388, GRMZM2G038980, GRMZM2G039618, GRMZM2G039857, GRMZM2G040298, GRMZM2G040548, GRMZM2G040843, GRMZM2G041462, GRMZM2G041463, GRMZM2G041472, GRMZM2G042231, GRMZM2G042506, GRMZM2G042980, GRMZM2G043191, GRMZM2G043198, GRMZM2G043862,
GRMZM2G044077, GRMZM2G044132, GRMZM2G044180, GRMZM2G044512, GRMZM2G044963, GRMZM2G045192, GRMZM2G045215, GRMZM2G045294, GRMZM2G045467, GRMZM2G045668, GRMZM2G045779, GRMZM2G045883, GRMZM2G046117, GRMZM2G046293, GRMZM2G046532, GRMZM2G046907, GRMZM2G047414, GRMZM2G047695, GRMZM2G047713, GRMZM2G047763, GRMZM2G047941, GRMZM2G048033, GRMZM2G048045, GRMZM2G048067, GRMZM2G048470,
GRMZM2G048522, GRMZM2G048680, GRMZM2G048850, GRMZM2G049623, GRMZM2G049913, GRMZM2G050450, GRMZM2G050596, GRMZM2G050647, GRMZM2G050730, GRMZM2G050800, GRMZM2G050829, GRMZM2G051406, GRMZM2G051541, GRMZM2G051677, GRMZM2G051793, GRMZM2G051890, GRMZM2G052129, GRMZM2G052233, GRMZM2G052666, GRMZM2G052812, GRMZM2G053466, GRMZM2G053514, GRMZM2G053639, GRMZM2G053652, GRMZM2G053869,
GRMZM2G053939, GRMZM2G053946, GRMZM2G055263, GRMZM2G056826, GRMZM2G057116, GRMZM2G057436, GRMZM2G058133, GRMZM2G058208, GRMZM2G058407, GRMZM2G058948, GRMZM2G059361, GRMZM2G059845, GRMZM2G060000, GRMZM2G060271, GRMZM2G060544, GRMZM2G060937, GRMZM2G060947, GRMZM2G061620, GRMZM2G061791, GRMZM2G061876, GRMZM2G061990, GRMZM2G062019, GRMZM2G062160, GRMZM2G062318, GRMZM2G062452,
GRMZM2G062577, GRMZM2G062587, GRMZM2G062613, GRMZM2G062657, GRMZM2G063223, GRMZM2G063754, GRMZM2G063798, GRMZM2G064360, GRMZM2G064473, GRMZM2G064590, GRMZM2G064852, GRMZM2G065097, GRMZM2G066213, GRMZM2G066219, GRMZM2G066369, GRMZM2G066440, GRMZM2G066480, GRMZM2G067303, GRMZM2G067313, GRMZM2G067388, GRMZM2G067601, GRMZM2G067702, GRMZM2G067865, GRMZM2G068137, GRMZM2G068259,
GRMZM2G068350, GRMZM2G068547, GRMZM2G068982, GRMZM2G069169, GRMZM2G069370, GRMZM2G069618, GRMZM2G069656, GRMZM2G069772, GRMZM2G070041, GRMZM2G070218, GRMZM2G070392, GRMZM2G070422, GRMZM2G070943, GRMZM2G071076, GRMZM2G071744, GRMZM2G071758, GRMZM2G071970, GRMZM2G072231, GRMZM2G072298, GRMZM2G073049, GRMZM2G073079, GRMZM2G073197, GRMZM2G073764, GRMZM2G073823, GRMZM2G074085,
GRMZM2G074718, GRMZM2G075250, GRMZM2G075472, GRMZM2G075683, GRMZM2G076348, GRMZM2G077596, GRMZM2G077789, GRMZM2G077851, GRMZM2G078025, GRMZM2G078090, GRMZM2G078650, GRMZM2G078771, GRMZM2G079031, GRMZM2G079127, GRMZM2G079397, GRMZM2G079417, GRMZM2G079538, GRMZM2G079746, GRMZM2G079782, GRMZM2G080001, GRMZM2G080054, GRMZM2G080079, GRMZM2G080156, GRMZM2G080442, GRMZM2G080519,
GRMZM2G080524, GRMZM2G080588, GRMZM2G080992, GRMZM2G081310, GRMZM2G081380, GRMZM2G081464, GRMZM2G082390, GRMZM2G082434, GRMZM2G082874, GRMZM2G082959, GRMZM2G083347, GRMZM2G083599, GRMZM2G084054, GRMZM2G084694, GRMZM2G085392, GRMZM2G086401, GRMZM2G086441, GRMZM2G087094, GRMZM2G087146, GRMZM2G087169, GRMZM2G087196, GRMZM2G087552, GRMZM2G087570, GRMZM2G088007, GRMZM2G088689,
GRMZM2G089056, GRMZM2G089086, GRMZM2G089288, GRMZM2G089493, GRMZM2G089688, GRMZM2G089958, GRMZM2G090104, GRMZM2G090217, GRMZM2G090432, GRMZM2G090594, GRMZM2G090609, GRMZM2G090693, GRMZM2G090728, GRMZM2G090929, GRMZM2G090980, GRMZM2G091160, GRMZM2G091397, GRMZM2G091643, GRMZM2G091837, GRMZM2G091916, GRMZM2G092024, GRMZM2G092214, GRMZM2G092604, GRMZM2G092741, GRMZM2G092746,
GRMZM2G093092, GRMZM2G093139, GRMZM2G093344, GRMZM2G093503, GRMZM2G093535, GRMZM2G093595, GRMZM2G093902, GRMZM2G094328, GRMZM2G094781, GRMZM2G094850, GRMZM2G095219, GRMZM2G095255, GRMZM2G095441, GRMZM2G096037, GRMZM2G096048, GRMZM2G096106, GRMZM2G096303, GRMZM2G097085, GRMZM2G097410, GRMZM2G097638, GRMZM2G097856, GRMZM2G098128, GRMZM2G098346, GRMZM2G099010, GRMZM2G099086,
GRMZM2G099160, GRMZM2G099987, GRMZM2G100114, GRMZM2G100457, GRMZM2G100727, GRMZM2G101117, GRMZM2G101282, GRMZM2G101413, GRMZM2G101634, GRMZM2G101859, GRMZM2G101900, GRMZM2G102475, GRMZM2G102490, GRMZM2G102521, GRMZM2G102662, GRMZM2G102944, GRMZM2G103292, GRMZM2G103628, GRMZM2G103897, GRMZM2G104013, GRMZM2G104353, GRMZM2G104613, GRMZM2G104632, GRMZM2G104649, GRMZM2G104651,
GRMZM2G104710, GRMZM2G104730, GRMZM2G105531, GRMZM2G105844, GRMZM2G105987, GRMZM2G106026, GRMZM2G106143, GRMZM2G106172, GRMZM2G106250, GRMZM2G106283, GRMZM2G106393, GRMZM2G106413, GRMZM2G107414, GRMZM2G107504, GRMZM2G107575, GRMZM2G107679, GRMZM2G107798, GRMZM2G108085, GRMZM2G108118, GRMZM2G108200, GRMZM2G108207, GRMZM2G108338, GRMZM2G108976, GRMZM2G109284, GRMZM2G109326,
GRMZM2G109448, GRMZM2G109586, GRMZM2G109805, GRMZM2G109818, GRMZM2G109865, GRMZM2G110085, GRMZM2G110107, GRMZM2G110714, GRMZM2G110832, GRMZM2G110834, GRMZM2G110993, GRMZM2G111872, GRMZM2G111964, GRMZM2G112483, GRMZM2G112530, GRMZM2G112538, GRMZM2G112548, GRMZM2G112764, GRMZM2G112951, GRMZM2G113065, GRMZM2G113373, GRMZM2G113554, GRMZM2G113682, GRMZM2G113742, GRMZM2G113866,
GRMZM2G114882, GRMZM2G115975, GRMZM2G116029, GRMZM2G116053, GRMZM2G117346, GRMZM2G117441, GRMZM2G117507, GRMZM2G117572, GRMZM2G117615, GRMZM2G118243, GRMZM2G118345, GRMZM2G119104, GRMZM2G119133, GRMZM2G119483, GRMZM2G120062, GRMZM2G120202, GRMZM2G120401, GRMZM2G120517, GRMZM2G120619, GRMZM2G120951, GRMZM2G120973, GRMZM2G121096, GRMZM2G121237, GRMZM2G121418, GRMZM2G121704,
GRMZM2G121820, GRMZM2G122261, GRMZM2G122520, GRMZM2G122780, GRMZM2G122848, GRMZM2G123063, GRMZM2G123094, GRMZM2G123411, GRMZM2G123815, GRMZM2G123940, GRMZM2G124365, GRMZM2G124701, GRMZM2G124805, GRMZM2G124972, GRMZM2G125034, GRMZM2G125378, GRMZM2G125448, GRMZM2G125617, GRMZM2G125923, GRMZM2G125931, GRMZM2G126386, GRMZM2G126413, GRMZM2G126745, GRMZM2G126749, GRMZM2G127087,
GRMZM2G127104, GRMZM2G127150, GRMZM2G127350, GRMZM2G127379, GRMZM2G127386, GRMZM2G127429, GRMZM2G127609, GRMZM2G127948, GRMZM2G128121, GRMZM2G128564, GRMZM2G128665, GRMZM2G128876, GRMZM2G129175, GRMZM2G129196, GRMZM2G129569, GRMZM2G129783, GRMZM2G130062, GRMZM2G130230, GRMZM2G130278, GRMZM2G130358, GRMZM2G130440, GRMZM2G131597, GRMZM2G131836, GRMZM2G131957, GRMZM2G131988,
GRMZM2G132021, GRMZM2G132084, GRMZM2G132324, GRMZM2G132340, GRMZM2G132506, GRMZM2G132991, GRMZM2G133233, GRMZM2G133464, GRMZM2G133588, GRMZM2G133756, GRMZM2G133764, GRMZM2G133862, GRMZM2G133870, GRMZM2G134256, GRMZM2G134502, GRMZM2G135052, GRMZM2G135132, GRMZM2G135317, GRMZM2G135617, GRMZM2G135897, GRMZM2G136155, GRMZM2G136341, GRMZM2G136395, GRMZM2G136918, GRMZM2G136971,
GRMZM2G137366, GRMZM2G137451, GRMZM2G137550, GRMZM2G137920, GRMZM2G138516, GRMZM2G138527, GRMZM2G139360, GRMZM2G139406, GRMZM2G139460, GRMZM2G139512, GRMZM2G139643, GRMZM2G139822, GRMZM2G139872, GRMZM2G140577, GRMZM2G140651, GRMZM2G140758, GRMZM2G140817, GRMZM2G141456, GRMZM2G142048, GRMZM2G142919, GRMZM2G144042, GRMZM2G144146, GRMZM2G144173, GRMZM2G144180, GRMZM2G144547,
GRMZM2G146108, GRMZM2G146152, GRMZM2G146740, GRMZM2G146940, GRMZM2G147226, GRMZM2G147266, GRMZM2G147418, GRMZM2G147712, GRMZM2G147804, GRMZM2G148118, GRMZM2G148404, GRMZM2G148536, GRMZM2G148773, GRMZM2G149605, GRMZM2G150256, GRMZM2G150841, GRMZM2G150907, GRMZM2G150912, GRMZM2G150962, GRMZM2G151169, GRMZM2G151309, GRMZM2G151365, GRMZM2G151414, GRMZM2G152561, GRMZM2G152921,
GRMZM2G152962, GRMZM2G153536, GRMZM2G153945, GRMZM2G154041, GRMZM2G154169, GRMZM2G154317, GRMZM2G154328, GRMZM2G154449, GRMZM2G154828, GRMZM2G155002, GRMZM2G155058, GRMZM2G155753, GRMZM2G155899, GRMZM2G156206, GRMZM2G156301, GRMZM2G156336, GRMZM2G157115, GRMZM2G157197, GRMZM2G157443, GRMZM2G157598, GRMZM2G157616, GRMZM2G158083, GRMZM2G158313, GRMZM2G159029, GRMZM2G159427,
GRMZM2G159675, GRMZM2G159709, GRMZM2G160027, GRMZM2G160113, GRMZM2G160237, GRMZM2G160458, GRMZM2G160466, GRMZM2G160687, GRMZM2G161566, GRMZM2G161868, GRMZM2G162251, GRMZM2G162505, GRMZM2G162709, GRMZM2G163427, GRMZM2G163617, GRMZM2G163751, GRMZM2G164674, GRMZM2G165257, GRMZM2G165461, GRMZM2G165757, GRMZM2G166147, GRMZM2G166537, GRMZM2G166987, GRMZM2G167689, GRMZM2G167824,
GRMZM2G167872, GRMZM2G167999, GRMZM2G168077, GRMZM2G168115, GRMZM2G168190, GRMZM2G168252, GRMZM2G168281, GRMZM2G168369, GRMZM2G168552, GRMZM2G168704, GRMZM2G168724, GRMZM2G169013, GRMZM2G169121, GRMZM2G169363, GRMZM2G170120, GRMZM2G170191, GRMZM2G170812, GRMZM2G170927, GRMZM2G171365, GRMZM2G171987, GRMZM2G172258, GRMZM2G172413, GRMZM2G172664, GRMZM2G173257, GRMZM2G173742,
GRMZM2G173805, GRMZM2G173809, GRMZM2G173874, GRMZM2G173962, GRMZM2G174140, GRMZM2G174149, GRMZM2G174255, GRMZM2G174274, GRMZM2G174479, GRMZM2G174650, GRMZM2G175288, GRMZM2G175406, GRMZM2G175425, GRMZM2G175474, GRMZM2G175543, GRMZM2G176141, GRMZM2G176433, GRMZM2G176558, GRMZM2G176612, GRMZM2G177061, GRMZM2G178046, GRMZM2G178236, GRMZM2G178333, GRMZM2G179217, GRMZM2G179253,
GRMZM2G179270, GRMZM2G179292, GRMZM2G179768, GRMZM2G179802, GRMZM2G179906, GRMZM2G179984, GRMZM2G180044, GRMZM2G180488, GRMZM2G181259, GRMZM2G300692, GRMZM2G301546, GRMZM2G303139, GRMZM2G305196, GRMZM2G305211, GRMZM2G305362, GRMZM2G305582, GRMZM2G305850, GRMZM2G306741, GRMZM2G306935, GRMZM2G307262, GRMZM2G309152, GRMZM2G311024, GRMZM2G311233, GRMZM2G311811, GRMZM2G312198,
GRMZM2G312672, GRMZM2G313646, GRMZM2G313816, GRMZM2G314882, GRMZM2G316807, GRMZM2G316889, GRMZM2G317652, GRMZM2G318010, GRMZM2G318843, GRMZM2G318956, GRMZM2G319109, GRMZM2G319875, GRMZM2G321072, GRMZM2G322451, GRMZM2G323553, GRMZM2G324157, GRMZM2G324162, GRMZM2G324544, GRMZM2G324669, GRMZM2G324676, GRMZM2G325008, GRMZM2G325131, GRMZM2G325575, GRMZM2G325643, GRMZM2G326677,
GRMZM2G326783, GRMZM2G327295, GRMZM2G327311, GRMZM2G327394, GRMZM2G327907, GRMZM2G328961, GRMZM2G329177, GRMZM2G329559, GRMZM2G329740, GRMZM2G330731, GRMZM2G331105, GRMZM2G331701, GRMZM2G331764, GRMZM2G331811, GRMZM2G334556, GRMZM2G334660, GRMZM2G336326, GRMZM2G336745, GRMZM2G336865, GRMZM2G337191, GRMZM2G337616, GRMZM2G339848, GRMZM2G342561, GRMZM2G342583, GRMZM2G343543,
GRMZM2G343636, GRMZM2G344183, GRMZM2G344499, GRMZM2G347047, GRMZM2G347270, GRMZM2G347280, GRMZM2G347836, GRMZM2G348675, GRMZM2G348912, GRMZM2G350773, GRMZM2G352858, GRMZM2G353921, GRMZM2G354123, GRMZM2G354711, GRMZM2G356103, GRMZM2G356198, GRMZM2G357631, GRMZM2G358796, GRMZM2G360680, GRMZM2G361513, GRMZM2G361693, GRMZM2G361822, GRMZM2G361847, GRMZM2G363583, GRMZM2G364208,
GRMZM2G364285, GRMZM2G364612, GRMZM2G366077, GRMZM2G366150, GRMZM2G366778, GRMZM2G366935, GRMZM2G366981, GRMZM2G368195, GRMZM2G369445, GRMZM2G369546, GRMZM2G369815, GRMZM2G369912, GRMZM2G370405, GRMZM2G370510, GRMZM2G370815, GRMZM2G370999, GRMZM2G372398, GRMZM2G372985, GRMZM2G376632, GRMZM2G376743, GRMZM2G376825, GRMZM2G376930, GRMZM2G377161, GRMZM2G377369, GRMZM2G377690,
GRMZM2G377787, GRMZM2G378106, GRMZM2G378515, GRMZM2G378907, GRMZM2G379780, GRMZM2G380227, GRMZM2G381129, GRMZM2G381370, GRMZM2G382413, GRMZM2G383402, GRMZM2G384871, GRMZM2G385021, GRMZM2G386285, GRMZM2G386643, GRMZM2G386811, GRMZM2G390221, GRMZM2G390429, GRMZM2G390436, GRMZM2G390475, GRMZM2G390849, GRMZM2G392106, GRMZM2G392956, GRMZM2G393014, GRMZM2G393671, GRMZM2G395267,
GRMZM2G395853, GRMZM2G396402, GRMZM2G398135, GRMZM2G399901, GRMZM2G400079, GRMZM2G400352, GRMZM2G400382, GRMZM2G400559, GRMZM2G400604, GRMZM2G404920, GRMZM2G405387, GRMZM2G406712, GRMZM2G408462, GRMZM2G410865, GRMZM2G411032, GRMZM2G411216, GRMZM2G411766, GRMZM2G412492, GRMZM2G412899, GRMZM2G415359, GRMZM2G417770, GRMZM2G418982, GRMZM2G419209, GRMZM2G419436, GRMZM2G419826,
GRMZM2G420733, GRMZM2G423478, GRMZM2G423886, GRMZM2G424348, GRMZM2G424519, GRMZM2G425583, GRMZM2G427014, GRMZM2G427301, GRMZM2G427932, GRMZM2G428179, GRMZM2G428413, GRMZM2G429241, GRMZM2G429611, GRMZM2G429695, GRMZM2G429807, GRMZM2G431708, GRMZM2G432662, GRMZM2G433484, GRMZM2G434299, GRMZM2G437481, GRMZM2G438378, GRMZM2G439049, GRMZM2G439311, GRMZM2G440005, GRMZM2G440259,
GRMZM2G443668, GRMZM2G446454, GRMZM2G447151, GRMZM2G447542, GRMZM2G448456, GRMZM2G448466, GRMZM2G449033, GRMZM2G449177, GRMZM2G449257, GRMZM2G451179, GRMZM2G451483, GRMZM2G451604, GRMZM2G451765, GRMZM2G453111, GRMZM2G454511, GRMZM2G454550, GRMZM2G455124, GRMZM2G455243, GRMZM2G457415, GRMZM2G458095, GRMZM2G458974, GRMZM2G459746, GRMZM2G460793, GRMZM2G460893, GRMZM2G461269,
GRMZM2G462243, GRMZM2G463983, GRMZM2G464244, GRMZM2G465165, GRMZM2G465680, GRMZM2G466667, GRMZM2G467671, GRMZM2G468473, GRMZM2G470010, GRMZM2G470862, GRMZM2G471579, GRMZM2G472674, GRMZM2G472693, GRMZM2G473533, GRMZM2G474777, GRMZM2G478920, GRMZM2G480551, GRMZM2G480687, GRMZM2G481362, GRMZM2G499981, GRMZM2G511589, GRMZM2G520903, GRMZM2G535148, GRMZM2G536120, GRMZM2G541704,
GRMZM2G545336, GRMZM2G546315, GRMZM2G548519, GRMZM2G552278, GRMZM2G552644, GRMZM2G560551, GRMZM2G561444, GRMZM2G567897, GRMZM2G571942, GRMZM2G573324, GRMZM2G574534, GRMZM2G700004, GRMZM2G700132, GRMZM2G700146, GRMZM2G700192, GRMZM2G700503, GRMZM2G700700, GRMZM2G700905, GRMZM2G701395, GRMZM2G701564, GRMZM2G701799, GRMZM2G702379, GRMZM2G702411, GRMZM2G702522, GRMZM2G702578,
GRMZM2G702755, GRMZM2G702806, GRMZM2G702855, GRMZM2G703158, GRMZM2G703247, GRMZM2G703354, GRMZM2G703504, GRMZM2G703714, GRMZM2G703718, GRMZM2G703720, GRMZM2G703746, GRMZM2G704475, GRMZM5G800429, GRMZM5G806182, GRMZM5G806622, GRMZM5G807346, GRMZM5G808737, GRMZM5G809417, GRMZM5G811912, GRMZM5G812265, GRMZM5G813244, GRMZM5G814154, GRMZM5G814782, GRMZM5G819320, GRMZM5G820122,
GRMZM5G822449, GRMZM5G825515, GRMZM5G825707, GRMZM5G825759, GRMZM5G825854, GRMZM5G826174, GRMZM5G826389, GRMZM5G826911, GRMZM5G827286, GRMZM5G828123, GRMZM5G828179, GRMZM5G828278, GRMZM5G828312, GRMZM5G828783, GRMZM5G829337, GRMZM5G829778, GRMZM5G830632, GRMZM5G831795, GRMZM5G834303, GRMZM5G834830, GRMZM5G836406, GRMZM5G836567, GRMZM5G837448, GRMZM5G839794, GRMZM5G842058,
GRMZM5G842877, GRMZM5G843141, GRMZM5G844912, GRMZM5G845279, GRMZM5G846916, GRMZM5G848608, GRMZM5G849989, GRMZM5G856022, GRMZM5G856814, GRMZM5G856837, GRMZM5G860399, GRMZM5G861541, GRMZM5G861659, GRMZM5G862757, GRMZM5G863344, GRMZM5G864771, GRMZM5G866082, GRMZM5G867390, GRMZM5G868433, GRMZM5G870446, GRMZM5G873015, GRMZM5G873916, GRMZM5G881779, GRMZM5G882527, GRMZM5G883601,
GRMZM5G884407, GRMZM5G884430, GRMZM5G886257, GRMZM5G888886, GRMZM5G888934, GRMZM5G890241, GRMZM5G891371, GRMZM5G892096, GRMZM5G892361, GRMZM5G893446, GRMZM5G895648, GRMZM5G896048, GRMZM5G896983, GRMZM5G898269, GRMZM5G899656, GRMZM6G192875, GRMZM6G202353, GRMZM6G404540, GRMZM6G542104, GRMZM6G570512, GRMZM6G577626, GRMZM6G732597, GRMZM6G765233, GRMZM6G910222, IPT4,
lox4, mbd105, MIR399d, ORRM1, sm1, TENA2
